Lipopolysaccharide biosynthesis in Marinobacter daqiaonensis

Class: Bacterial outer membrane biogenesis. Proteins placed by automatic annotation (unreviewed entries).

Member: 3-deoxy-8-phosphooctulonate synthase (EC 2.5.1.55). Genes: kdsA (SAMN05216203_0025, A0A1I6GFF0)
  D-arabinose 5-phosphate + phosphoenolpyruvate + H2O = 3-deoxy-alpha-D-manno-2-octulosonate-8-phosphate + phosphate [RHEA:14053]
Member: Kdo2-lipid IVA acyltransferase (EC 2.3.1.241). Genes: lpxL (SAMN05216203_3495, A0A1I6K2Z4)
  an alpha-Kdo-(2->4)-alpha-Kdo-(2->6)-lipid IVA + a fatty acyl-[ACP] = an alpha-Kdo-(2->4)-alpha-Kdo-(2->6)-(acyl)-lipid IVA + holo-[ACP] [RHEA:69396]
